# Protein homeostasis > proteolysis > serine-type peptidase activities > chloroplast Clp-type protease complex > plant-specific stabilizing component ClpT

Organism: Lactuca sativa
Source: MapMan bin assignment (PLAZA 5.0)

Genes assigned to this bin (2):
- Lsat_1_v5_gn_2_129680
- Lsat_1_v5_gn_3_3161

Identifier: 19.4.2.9.3
Parent bin: Protein homeostasis > proteolysis > serine-type peptidase activities > chloroplast Clp-type protease complex
